Pathway: Basal cell carcinoma - Prionailurus bengalensis (leopard cat)
KEGG pathway pbg05217
Organism: Prionailurus bengalensis (leopard cat) (Eukaryotes > Animals > Mammals > Carnivora)
Derived from the reference map by orthology, which does not show that the pathway is active here.
Class: Human Diseases > Cancer: specific types

Cancer of the skin is the most common cancer in Caucasians and basal cell carcinomas (BCC) account for 90% of all skin cancers. The vast majority of BCC cases are sporadic, though there is a rare familial syndrome basal cell nevus syndrome (BCNS, or Gorlin syndrome) that predisposes to development of BCC. In addition, there is strong epidemiological and genetic evidence that demonstrates UV exposure as a risk factor of prime importance. The development of basal cell carcinoma is associated with constitutive activation of sonic hedgehog signaling. The mutations in SMOH, PTCH1, and SHH in BCCs result in continuous activation of target genes. At a cellular level, sonic hedgehog signaling promotes cell proliferation. Mutations in TP53 are also found with high frequency (>50%) in sporadic BCC.

## Interactions and regulation (reference wiring, genes placed by orthology)
SHH inhibits PTCH1.
TP53 has lost its interaction with CDKN1A, GADD45G/GADD45A/GADD45B, BAX, BAK1, DDB2 and POLK.
SMO activates SUFU.
SUFU has lost its interaction with GLI1/GLI2/GLI3.
GLI1/GLI2/GLI3 induces expression of BMP2/BMP4, HHIP, GLI1, PTCH1/PTCH2 and WNT2B group (WNT2B, WNT2, WNT3A, WNT3, WNT4, WNT5B, WNT5A, WNT6, WNT7B, WNT7A, WNT8A, WNT8B, WNT9B, WNT9A, WNT10B, WNT10A, WNT11, WNT16, WNT1).
WNT2B group activates FZD2 group (FZD2, FZD3, FZD4, FZD8, FZD5, FZD6, FZD7, FZD1, FZD10, FZD9).
FZD2 group activates DVL1/DVL2/DVL3.
DVL1/DVL2/DVL3 inhibits GSK3B.
GSK3B inhibits CTNNB1.
CTNNB1 activates TCF7 group (TCF7, TCF7L1, TCF7L2, LEF1).
KIF7 binds SUFU.

## Genes
WNT2B (122480945): protein Wnt-2b [K00182]
WNT2 (122488137): protein Wnt-2 [K00182]
WNT3A (122485662): protein Wnt-3a isoform X1 [K00312]
WNT3 (122485726): proto-oncogene Wnt-3 isoform X1 [K00312]
WNT4 (122480068): protein Wnt-4 isoform X1 [K00408]
WNT5B (122473283): protein Wnt-5b [K00444]
WNT5A (122487341): protein Wnt-5a isoform X1 [K00444]
WNT6 (122481782): protein Wnt-6 [K00445]
WNT7B (122472908): protein Wnt-7b isoform X1 [K00572]
WNT7A (122487553): protein Wnt-7a [K00572]
WNT8A (122473140): LOW QUALITY PROTEIN: protein Wnt-8a [K00714]
WNT8B (122492627): protein Wnt-8b [K00714]
WNT9B (122484683): protein Wnt-9b [K01064]
WNT9A (122485671): protein Wnt-9a [K01064]
WNT10B (122472343): protein Wnt-10b [K01357]
WNT10A (122481783): protein Wnt-10a [K01357]
WNT11 (122483317): protein Wnt-11 [K01384]
WNT16 (122488147): protein Wnt-16 [K01558]
APC2 (122488602): adenomatous polyposis coli protein 2 isoform X1 [K02085]
APC (122491978): adenomatous polyposis coli protein isoform X1 [K02085]
CTNNB1 (122492117): catenin beta-1 [K02105]
AXIN1 (122471934): axin-1 isoform X1 [K02157]
BAX (122494846): apoptosis regulator BAX isoform X1 [K02159]
FZD2 (122485689): frizzled-2 [K02235]
FZD3 (122474036): frizzled-3 [K02329]
DVL1 (122479781): LOW QUALITY PROTEIN: segment polarity protein dishevelled homolog DVL-1 [K02353]
DVL2 (122484851): segment polarity protein dishevelled homolog DVL-2 isoform X1 [K02353]
DVL3 (122491668): segment polarity protein dishevelled homolog DVL-3 isoform X1 [K02353]
FZD4 (122483240): frizzled-4 isoform X1 [K02354]
FZD8 (122472158): frizzled-8 [K02375]
FZD5 (122481701): frizzled-5 [K02375]
FZD6 (122495693): frizzled-6 [K02376]
FZD7 (122481650): frizzled-7 [K02432]
FZD1 (122487862): frizzled-1 [K02432]
TCF7 (122487396): LOW QUALITY PROTEIN: transcription factor 7 [K02620]
FZD10 (122470117): frizzled-10 [K02842]
FZD9 (122471360): frizzled-9 [K02842]
GSK3B (122491479): glycogen synthase kinase-3 beta isoform X1 [K03083; EC 2.7.11.26]
WNT1 (122472345): proto-oncogene Wnt-1 [K03209]
POLK (122489887): DNA polymerase kappa isoform X1 [K03511; EC 2.7.7.7]
AXIN2 (122485808): axin-2 [K04385]
GADD45G (122474523): growth arrest and DNA damage-inducible protein GADD45 gamma [K04402]
GADD45A (122480620): growth arrest and DNA damage-inducible protein GADD45 alpha [K04402]
GADD45B (122486654): growth arrest and DNA damage-inducible protein GADD45 beta [K04402]
TP53 (122484900): cellular tumor antigen p53 isoform X1 [K04451]
TCF7L1 (122497097): transcription factor 7-like 1 isoform X1 [K04490]
TCF7L2 (122493255): transcription factor 7-like 2 isoform X1 [K04491]
LEF1 (122477660): lymphoid enhancer-binding factor 1 isoform X1 [K04492]
BMP4 (122469107): bone morphogenetic protein 4 isoform X1 [K04662]
PTCH1 (122475073): LOW QUALITY PROTEIN: protein patched homolog 1 [K06225]
SMO (122488252): smoothened homolog [K06226]
SUFU (122493190): suppressor of fused homolog isoform X1 [K06229]
GLI3 (122487703): transcriptional activator GLI3 isoform X1 [K06230]
HHIP (122475958): hedgehog-interacting protein [K06231]
CDKN1A (122489448): cyclin-dependent kinase inhibitor 1 [K06625]
DDB2 (122484438): DNA damage-binding protein 2 isoform X1 [K10140]
PTCH2 (122480414): protein patched homolog 2 isoform X1 [K11101]
SHH (122488366): sonic hedgehog protein [K11988]
BAK1 (122489414): bcl-2 homologous antagonist/killer [K14021]
GLI1 (122473812): LOW QUALITY PROTEIN: zinc finger protein GLI1 [K16797]
GLI2 (122481243): zinc finger protein GLI2 isoform X1 [K16798]
KIF7 (122467572): kinesin-like protein KIF7 isoform X1 [K18806]
BMP2 (122496555): bone morphogenetic protein 2 [K21283]
